Organism: Saccharum spontaneum
Source: MapMan bin assignment (PLAZA 5.0)

3-hydroxyisobutyrate dehydrogenase (3):
Sspon.08G0003750-2C, Sspon.08G0003750-3D, Sspon.08G0003750-1A

Methylmalonate-semialdehyde dehydrogenase (2):
Sspon.02G0023160-2C Sspon.02G0023160-3D

MapMan bin: Amino acid metabolism > degradation > branched-chain amino acid > valine
Identifier: 4.2.7.6
Parent bin: Amino acid metabolism > degradation > branched-chain amino acid
Child terms with annotated genes: Amino acid metabolism > degradation > branched-chain amino acid > valine > 3-hydroxyisobutyrate dehydrogenase (3); Amino acid metabolism > degradation > branched-chain amino acid > valine > methylmalonate-semialdehyde dehydrogenase (2)
